(R)-mevalonate biosynthesis in Drosophila melanogaster

Class: Metabolic intermediate biosynthesis. Proteins placed by automatic annotation (unreviewed entries).

Sub-pathway: (R)-mevalonate from acetyl-CoA
Step 2 of 3: hydroxymethylglutaryl-CoA synthase (EC 2.3.3.10). Genes: Hmgs (CG4311, Q7K4Q9)
  acetoacetyl-CoA + acetyl-CoA + H2O = (3S)-3-hydroxy-3-methylglutaryl-CoA + CoA + H(+) [RHEA:10188]
Step 3 of 3: hydroxymethylglutaryl-CoA reductase (NADPH) (EC 1.1.1.34). Genes: Hmgcr (A9UN11), Hmgcr-RA (E1JIU8)
  (R)-mevalonate + 2 NADP(+) + CoA = (3S)-3-hydroxy-3-methylglutaryl-CoA + 2 NADPH + 2 H(+) [RHEA:15989]

Not placed at a step:
Other members. Genes: Hmgs (CG4311, A4UZK1)
